Organism: Bifidobacterium criceti. Proteins placed by automatic annotation (unreviewed entries).

Sub-pathway: L-serine from 3-phospho-D-glycerate
Step 1 of 3: phosphoglycerate dehydrogenase (EC 1.1.1.95); 2-oxoglutarate reductase (EC 1.1.1.399). Genes: B1526_1475 (A0A2A2EDG9)
  (2R)-3-phosphoglycerate + NAD(+) = 3-phosphooxypyruvate + NADH + H(+) [RHEA:12641]
  (R)-2-hydroxyglutarate + NAD(+) = 2-oxoglutarate + NADH + H(+) [RHEA:49612]
Step 2 of 3: phosphoserine transaminase (EC 2.6.1.52). Genes: B1526_0565 (A0A2A2EHD3)
  O-phospho-L-serine + 2-oxoglutarate = 3-phosphooxypyruvate + L-glutamate [RHEA:14329]
  4-(phosphooxy)-L-threonine + 2-oxoglutarate = (R)-3-hydroxy-2-oxo-4-phosphooxybutanoate + L-glutamate [RHEA:16573]
Step 3 of 3: phosphoserine phosphatase (EC 3.1.3.3). Genes: B1526_0393 (A0A2A2EH32)
  O-phospho-D-serine + H2O = D-serine + phosphate [RHEA:24873]
  O-phospho-L-serine + H2O = L-serine + phosphate [RHEA:21208]

Pathway: L-serine biosynthesis (amino-acid biosynthesis) in Bifidobacterium criceti.
